Organism: Allium sativum
Source: MapMan bin assignment (PLAZA 5.0)

Genes assigned to this bin (1):
- Asa5G04718

MapMan bin: RNA processing > pre-mRNA splicing > U12-type-intron-specific minor spliceosome > splicing factor (RGH3)
Identifier: 16.2.4.3
Parent bin: RNA processing > pre-mRNA splicing > U12-type-intron-specific minor spliceosome
